MapMan bin: Secondary metabolism > phenolics > p-coumaroyl-CoA biosynthesis > p-coumarate:CoA ligase (4CL)
Species: Olea europaea
Database: MapMan bin assignment (PLAZA 5.0)
Identifier: 9.2.1.3
Parent bin: Secondary metabolism > phenolics > p-coumaroyl-CoA biosynthesis

Genes assigned to this bin (4):
- Oeu036451.1
- Oeu042147.1
- Oeu060389.1
- Oeu027821.1
